EMBL GEMs Albidovulum xiamenense CGMCC 1 10789: Methylglyoxal Metabolism
Organism: Albidovulum xiamenense CGMCC 1 10789
4 reactions and 5 genes.
The model file names no subsystems; reactions are grouped by the subsystem or pathway that their identifiers have in BiGG, VMH, KEGG or MetaCyc, so a group may be only a fragment of its pathway.

- Dihydroxyacetone phosphate -> Methylglyoxal + Phosphate in the cytosol. Methylglyoxal synthase (EC 4.2.3.3), spontaneous (no gene).
- H+ + Methylglyoxal + NADPH -> Acetol + NADP+ in the cytosol. Aldose reductase (methylglyoxal) (EC 1.1.1.-), encoded by WP_092498408.1 or WP_092499377.1.
- Reduced glutathione + Methylglyoxal -> (R)-S-Lactoylglutathione in the cytosol. Lactoylglutathione lyase (EC 4.4.1.5), encoded by WP_092499843.1 or WP_092500821.1.
- H2O + (R)-S-Lactoylglutathione -> Reduced glutathione + H+ + D-Lactate in the cytosol. Hydroxyacylglutathione hydrolase (EC 3.1.2.6), encoded by WP_092500229.1.